Fatty acid biosynthesis in Paenibacillus silvestris

Class: Lipid metabolism. Proteins placed by automatic annotation (unreviewed entries).

Member: beta-ketoacyl-[acyl-carrier-protein] synthase III (EC 2.3.1.180); branched-chain beta-ketoacyl-[acyl-carrier-protein] synthase (EC 2.3.1.300). Genes: fabH (GQF01_05710, A0A6L8UUV9), fabH (GQF01_28120, A0A6L8V6V3)
  malonyl-[ACP] + acetyl-CoA + H(+) = 3-oxobutanoyl-[ACP] + CO2 + CoA [RHEA:12080]
  2-methylpropanoyl-CoA + malonyl-[ACP] + H(+) = 4-methyl-3-oxopentanoyl-[ACP] + CO2 + CoA [RHEA:42268]
  3-methylbutanoyl-CoA + malonyl-[ACP] + H(+) = 5-methyl-3-oxohexanoyl-[ACP] + CO2 + CoA [RHEA:42272]
  (2S)-2-methylbutanoyl-CoA + malonyl-[ACP] + H(+) = (4S)-4-methyl-3-oxohexanoyl-[ACP] + CO2 + CoA [RHEA:42276]
Member: 3-oxoacyl-[acyl-carrier-protein] reductase (EC 1.1.1.100). Genes: fabG (GQF01_05700, A0A6L8UU16)
  a (3R)-hydroxyacyl-[ACP] + NADP(+) = a 3-oxoacyl-[ACP] + NADPH + H(+) [RHEA:17397]
Member: beta-ketoacyl-[acyl-carrier-protein] synthase I (EC 2.3.1.41); beta-ketoacyl-[acyl-carrier-protein] synthase II (EC 2.3.1.179). Genes: fabF (GQF01_05690, A0A6L8UTX1), fabF (GQF01_33765, A0A6L8VBS1)
  a fatty acyl-[ACP] + malonyl-[ACP] + H(+) = a 3-oxoacyl-[ACP] + holo-[ACP] + CO2 [RHEA:22836]
  (9Z)-hexadecenoyl-[ACP] + malonyl-[ACP] + H(+) = 3-oxo-(11Z)-octadecenoyl-[ACP] + holo-[ACP] + CO2 [RHEA:55040]
Other members. Genes: acpP (GQF01_05695, A0A6L8UUS0), accB (GQF01_19375, A0A6L8V3U6)
